Riboflavin/FAD biosynthesis in Chloroherpeton thalassium ATCC 35110

Genome GCF_000020525.1 (Chlorobiota); 7 of 12 orthologous groups present.

- ribA, GTP cyclohydrolase II (COG0807; EC 3.5.4.25): CTHA_RS06820 (WP_041469055.1, 419 aa)
- RibD1, Diaminohydroxyphosphoribosylaminopyrimidine deaminase (COG0117; EC 3.5.4.26): CTHA_RS10880 (WP_012500613.1, 368 aa)
- RibD2, 5-amino-6-(5-phosphoribosylamino)uracil reductase (COG1985; EC 1.1.1.193): CTHA_RS10880 (WP_012500613.1, 368 aa)
- RibB, 3,4-dihydroxy-2-butanone 4-phosphate synthase (COG0108; EC 4.1.99.12): CTHA_RS03865 (WP_012499301.1, 228 aa), CTHA_RS06820 (WP_041469055.1, 419 aa)
- RibE, 6,7-dimethyl-8-ribityllumazine synthase (COG0054; EC 2.5.1.78): CTHA_RS04210 (WP_012499359.1, 155 aa)
- RibC, Riboflavin synthase (COG0307; EC 2.5.1.9): CTHA_RS10875 (WP_012500612.1, 221 aa)
- RibF1, FAD synthase (COG0196; EC 2.7.7.2): CTHA_RS06470 (WP_012499783.1, 326 aa)
Not found in this genome: gch3 (COG2429), ArfB (COG1402), RibCA (COG1731), RifK (COG1339), RibL (COG0615)
